Protein lipoylation via endogenous pathway in Flavobacterium restrictum

Class: Protein modification. Proteins placed by automatic annotation (unreviewed entries).

Sub-pathway: protein N(6)-(lipoyl)lysine from octanoyl-[acyl-carrier-protein]
Step 1 of 2: lipoyl(octanoyl) transferase (EC 2.3.1.181). Genes: lipB (FNW21_10785, A0A553E1Y2)
  octanoyl-[ACP] + L-lysyl-[protein] = N(6)-octanoyl-L-lysyl-[protein] + holo-[ACP] + H(+) [RHEA:17665]
Step 2 of 2: lipoyl synthase (EC 2.8.1.8). Genes: lipA (FNW21_09695, A0A553E2C1)
  [[Fe-S] cluster scaffold protein carrying a second [4Fe-4S](2+) cluster] + N(6)-octanoyl-L-lysyl-[protein] + 2 oxidized [2Fe-2S]-[ferredoxin] + 2 S-adenosyl-L-methionine + 4 H(+) = [[Fe-S] cluster scaffold protein] + N(6)-[(R)-dihydrolipoyl]-L-lysyl-[protein] + 4 Fe(3+) + 2 hydrogen sulfide + 2 5'-deoxyadenosine + 2 L-methionine + 2 reduced [2Fe-2S]-[ferredoxin] [RHEA:16585]
